Organism: Nonomuraea wenchangensis. Proteins placed by automatic annotation (unreviewed entries).

Sub-pathway: protein N(6)-(lipoyl)lysine from octanoyl-[acyl-carrier-protein]
Step 1 of 2: lipoyl(octanoyl) transferase (EC 2.3.1.181). Genes: lipB (SAMN05421811_101584, A0A1H9ZXU4), lipB (SAMN05421811_103560, A0A1I0FP35)
  octanoyl-[ACP] + L-lysyl-[protein] = N(6)-octanoyl-L-lysyl-[protein] + holo-[ACP] + H(+) [RHEA:17665]
Step 2 of 2: lipoyl synthase (EC 2.8.1.8). Genes: lipA (SAMN05421811_101586, A0A1H9ZYW5)
  [[Fe-S] cluster scaffold protein carrying a second [4Fe-4S](2+) cluster] + N(6)-octanoyl-L-lysyl-[protein] + 2 oxidized [2Fe-2S]-[ferredoxin] + 2 S-adenosyl-L-methionine + 4 H(+) = [[Fe-S] cluster scaffold protein] + N(6)-[(R)-dihydrolipoyl]-L-lysyl-[protein] + 4 Fe(3+) + 2 hydrogen sulfide + 2 5'-deoxyadenosine + 2 L-methionine + 2 reduced [2Fe-2S]-[ferredoxin] [RHEA:16585]

Pathway: protein lipoylation via endogenous pathway (protein modification) in Nonomuraea wenchangensis.
